# Glycosphingolipid biosynthesis - lacto and neolacto series - Rhinichthys klamathensis goyatoka (western speckled dace)
KEGG pathway rkg00601
Organism: Rhinichthys klamathensis goyatoka (western speckled dace) (Eukaryotes > Animals > Fishes > Cypriniformes)
Derived from the reference map by orthology, which does not show that the pathway is active here.
Class: Metabolism > Glycan biosynthesis and metabolism

[Glycosphingolipid biosynthesis, lacto-series, LacCer => Lc4Cer (module M00070, complete in this genome)]
(1) Lactosylceramide => Lc3Cer. UDP-N-acetyl-D-glucosamine + Lactosylceramide <=> UDP + Lc3Cer (R05971, EC 2.4.1.206). Catalysed by beta-1,3-N-acetylglucosaminyltransferase 5: b3gnt5a (130086675), b3gnt5b (130097267).
(2) Lc3Cer => Lc4Cer. UDP-D-galactose + Lc3Cer <=> UDP + Lc4Cer (R06006, EC 2.4.1.86). Catalysed by beta-1,3-galactosyltransferase 1: b3galt1a (130101282), b3galt1b (130105454).

[Further reactions]
  Lc3Cer => Paragloboside. UDP-D-galactose + Lc3Cer <=> UDP + Paragloboside (R05977, EC 2.4.1.275, 2.4.1.-). Catalysed by beta-1,4-galactosyltransferase 1: b4galt1l (130072527), b4galt1 (130097647); beta-1,4-galactosyltransferase 2: b4galt2 (130074027); beta-1,4-galactosyltransferase 3: si:dkey-199f5.8 (130100723); beta-1,4-galactosyltransferase 4: b4galt4 (130082523).
  Lc4Cer => 3'-isoLM1. CMP-N-acetylneuraminate + Lc4Cer <=> CMP + 3'-isoLM1 (R06153, EC 2.4.3.6). Catalysed by N-acetyllactosaminide alpha-2,3-sialyltransferase (sialyltransferase 6): st3gal3b (130094479), st3gal3a (130100558); beta-galactoside alpha-2,3-sialyltransferase (sialyltransferase 4C): st3gal4 (130070007).
  Paragloboside => nLc5Cer. UDP-N-acetyl-D-glucosamine + Paragloboside <=> UDP + nLc5Cer (R05975, EC 2.4.1.149). Catalysed by N-acetyllactosaminide beta-1,3-N-acetylglucosaminyltransferase: b3gnt2a (130082367), 130084711, 130084712, si:dkey-175m17.6 (130095582), b3gnt2b (130097456).
  nLc5Cer => nLc6Cer. UDP-D-galactose + nLc5Cer <=> UDP + nLc6Cer (R06033, EC 2.4.1.-). Catalysed by beta-1,4-galactosyltransferase 1: b4galt1l, b4galt1; beta-1,4-galactosyltransferase 3: si:dkey-199f5.8; beta-1,4-galactosyltransferase 4: b4galt4.
  nLc6Cer => nLc7Cer. UDP-N-acetyl-D-glucosamine + nLc6Cer <=> UDP + nLc7Cer (R05974, EC 2.4.1.149). Catalysed by N-acetyllactosaminide beta-1,3-N-acetylglucosaminyltransferase: b3gnt2a, 130084711, 130084712, si:dkey-175m17.6, b3gnt2b.
  VI2Fuc-nLc6 => (Gal)3 (Glc)1 (GlcNAc)2 (LFuc)2 (Cer)1. GDP-L-fucose + VI2Fuc-nLc6 <=> GDP + G00081 (R06076, EC 2.4.1.152). Catalysed by 4-galactosyl-N-acetylglucosaminide 3-alpha-L-fucosyltransferase: fut9a (130101429); galactoside alpha-1,3-fucosyltransferase 4: 130104621.
  (Gal)3 (Glc)1 (GlcNAc)2 (LFuc)2 (Cer)1 => Trifucosyl Lewis y. GDP-L-fucose + G00081 <=> GDP + Trifucosyl Lewis y (R06227, EC 2.4.1.152, 2.4.1.-). Catalysed by 4-galactosyl-N-acetylglucosaminide 3-alpha-L-fucosyltransferase: fut9a; galactoside alpha-1,3-fucosyltransferase 4: 130104621.
  nLc6Cer => V3Fuc-nLc6Cer. GDP-L-fucose + nLc6Cer <=> GDP + V3Fuc-nLc6Cer (R06038, EC 2.4.1.152, 2.4.1.-). Catalysed by 4-galactosyl-N-acetylglucosaminide 3-alpha-L-fucosyltransferase: fut9a; galactoside alpha-1,3-fucosyltransferase 4: 130104621.
  V3Fuc-nLc6Cer => V3Fuc,III3Fuc-nLc6Cer. GDP-L-fucose + V3Fuc-nLc6Cer <=> GDP + V3Fuc,III3Fuc-nLc6Cer (R06221, EC 2.4.1.152, 2.4.1.-). Catalysed by 4-galactosyl-N-acetylglucosaminide 3-alpha-L-fucosyltransferase: fut9a; galactoside alpha-1,3-fucosyltransferase 4: 130104621.
  nLc6Cer => III3Fuc-nLc6Cer. GDP-L-fucose + nLc6Cer <=> GDP + III3Fuc-nLc6Cer (R06230, EC 2.4.1.152, 2.4.1.-). Catalysed by 4-galactosyl-N-acetylglucosaminide 3-alpha-L-fucosyltransferase: fut9a; galactoside alpha-1,3-fucosyltransferase 4: 130104621.
  IV2Fuc-nLc4Cer => III3,IV2Fuc-nLc4Cer. GDP-L-fucose + IV2Fuc-nLc4Cer <=> GDP + III3,IV2Fuc-nLc4Cer (R06095, EC 2.4.1.152, 2.4.1.-). Catalysed by 4-galactosyl-N-acetylglucosaminide 3-alpha-L-fucosyltransferase: fut9a; galactoside alpha-1,3-fucosyltransferase 4: 130104621.
  Paragloboside => III3Fuc-nLc4Cer. GDP-L-fucose + Paragloboside <=> GDP + III3Fuc-nLc4Cer (R06025, EC 2.4.1.152, 2.4.1.-). Catalysed by 4-galactosyl-N-acetylglucosaminide 3-alpha-L-fucosyltransferase: fut9a; galactoside alpha-1,3-fucosyltransferase 4: 130104621.
  Sialyl-3-paragloboside => 3',8'-LD1. CMP-N-acetylneuraminate + Sialyl-3-paragloboside <=> CMP + 3',8'-LD1 (R06032, EC 2.4.3.8). Catalysed by alpha-N-acetylneuraminate alpha-2,8-sialyltransferase (sialyltransferase 8A): st8sia1 (130092533).
  Sialyl-3-paragloboside => IV3NeuAc,III3Fuc-nLc4Cer. GDP-L-fucose + Sialyl-3-paragloboside <=> GDP + IV3NeuAc,III3Fuc-nLc4Cer (R06075, EC 2.4.1.-). Catalysed by galactoside alpha-1,3-fucosyltransferase 4: 130104621; galactoside alpha-1,3-fucosyltransferase 7: fut7 (130078518).
  nLc8Cer => (Gal)4 (Glc)1 (GlcNAc)3 (LFuc)1 (Cer)1. GDP-L-fucose + nLc8Cer <=> GDP + G00084 (R06039, EC 2.4.1.152, 2.4.1.-). Catalysed by 4-galactosyl-N-acetylglucosaminide 3-alpha-L-fucosyltransferase: fut9a; galactoside alpha-1,3-fucosyltransferase 4: 130104621.
  (Gal)4 (Glc)1 (GlcNAc)3 (LFuc)1 (Cer)1 => (Gal)4 (Glc)1 (GlcNAc)3 (LFuc)2 (Cer)1. GDP-L-fucose + G00084 <=> GDP + G00085 (R06222, EC 2.4.1.152, 2.4.1.-). Catalysed by 4-galactosyl-N-acetylglucosaminide 3-alpha-L-fucosyltransferase: fut9a; galactoside alpha-1,3-fucosyltransferase 4: 130104621.
  (Gal)4 (Glc)1 (GlcNAc)3 (LFuc)2 (Cer)1 => (Gal)4 (Glc)1 (GlcNAc)3 (LFuc)3 (Cer)1. GDP-L-fucose + G00085 <=> GDP + G00086 (R06224, EC 2.4.1.152, 2.4.1.-). Catalysed by 4-galactosyl-N-acetylglucosaminide 3-alpha-L-fucosyltransferase: fut9a; galactoside alpha-1,3-fucosyltransferase 4: 130104621.

[Modules complete in this genome]
  Glycosphingolipid biosynthesis, lacto-series, LacCer => Lc4Cer (M00070)
  Glycosphingolipid biosynthesis, neolacto-series, LacCer => nLc4Cer (M00071)
